Organism: Beta vulgaris subsp. vulgaris
Source: MapMan bin assignment (MapMan store resource 534)

Genes assigned to this bin (1):
- bv5_101800_htur

MapMan bin: External stimuli response > carbon dioxide > sensing and signalling > bicarbonate signal transducer (RHC1)
Identifier: 26.2.1.1
Parent bin: External stimuli response > carbon dioxide > sensing and signalling
